# Dioxin degradation - Streptomyces poriferorum
KEGG pathway spof00621
Organism: Streptomyces poriferorum (Prokaryotes > Bacteria > Actinomycetota > Streptomyces)
The steps and any description are KEGG's general ones. This genome's genes are matched to them by orthology.
Class: Metabolism > Xenobiotics biodegradation and metabolism

Dioxins and dioxin-like compounds, including PCDDs, PCDFs and PCBs, are persistent organic pollutants (POPs) that are resistant to environmental degradation. However, POPs can be degraded by certain microorganisms with acquisition of a novel set of enzymes, such as biphenyl degradation by Paraburkholderia xenovorans LB400 involving four novel enzymes encoded in operon-like structures. DDT, another POP, and carbazol are also known to be degraded in similar pathways.

Reactions
* 2-Hydroxy-2,4-pentadienoate => 4-Hydroxy-2-oxopentanoate. 2-Hydroxy-2,4-pentadienoate + H2O <=> 4-Hydroxy-2-oxopentanoate (R02601, EC 4.2.1.80). Catalysed by 2-keto-4-pentenoate hydratase: P8A21_05490.
* 4-Hydroxy-2-oxopentanoate => Pyruvate + Acetaldehyde. Acetaldehyde + Pyruvate <=> 4-Hydroxy-2-oxopentanoate (R00750, EC 4.1.3.39). Catalysed by 4-hydroxy 2-oxovalerate aldolase: dmpG (P8A21_05590).
* Acetaldehyde => Acetyl-CoA. Acetaldehyde + CoA + NAD+ <=> Acetyl-CoA + NADH + H+ (R00228, EC 1.2.1.10). Catalysed by acetaldehyde dehydrogenase: P8A21_05595.
